# Cyanoamino acid metabolism - Prevotella bivia
KEGG pathway pbiv00460
Organism: Prevotella bivia (Prokaryotes > Bacteria > Bacteroidota > Prevotella)
Genes are placed on KEGG's reference pathway by orthology. The organism may not use every step.
Class: Metabolism > Metabolism of other amino acids

## Reactions
L-Aspartate => L-Asparagine. ATP + L-Aspartate + Ammonia <=> AMP + Diphosphate + L-Asparagine (R00483, EC 6.3.1.1). Catalysed by aspartate--ammonia ligase: asnA (QP022_10460).
L-Asparagine => L-Aspartate. L-Asparagine + H2O <=> L-Aspartate + Ammonia (R00485, EC 3.5.1.1). Catalysed by L-asparaginase: ansB (QP022_02080), QP022_07405.
Glycine <=> L-Serine. 5,10-Methylenetetrahydrofolate + Glycine + H2O <=> Tetrahydrofolate + L-Serine (R00945, EC 2.1.2.1). Catalysed by glycine hydroxymethyltransferase: glyA (QP022_09555).
